Organism: Blastochloris viridis. Proteins placed by automatic annotation (unreviewed entries).

Sub-pathway: cob(II)yrinate a,c-diamide from precorrin-2 (aerobic route)
Step 9 of 10: hydrogenobyrinic acid a,c-diamide synthase (glutamine-hydrolyzing) (EC 6.3.5.9). Genes: cobB_2 (BVIRIDIS_11480, A0A0H5BEJ7)
  hydrogenobyrinate + 2 L-glutamine + 2 ATP + 2 H2O = hydrogenobyrinate a,c-diamide + 2 L-glutamate + 2 ADP + 2 phosphate + 2 H(+) [RHEA:12544]

Sub-pathway: adenosylcobalamin from cob(II)yrinate a,c-diamide
Step 5 of 7: adenosylcobinamide-phosphate guanylyltransferase (EC 2.7.7.62); adenosylcobinamide kinase (EC 2.7.1.156). Genes: cobU_2 (BVIRIDIS_14370, A0A0H5BGR4)
  adenosylcob(III)inamide phosphate + GTP + H(+) = adenosylcob(III)inamide-GDP + diphosphate [RHEA:22712]
  adenosylcob(III)inamide + ATP = adenosylcob(III)inamide phosphate + ADP + H(+) [RHEA:15769]
  adenosylcob(III)inamide + GTP = adenosylcob(III)inamide phosphate + GDP + H(+) [RHEA:15765]
Step 7 of 7: adenosylcobinamide-GDP ribazoletransferase (EC 2.7.8.26). Genes: cobS (BVIRIDIS_14380, A0A0H5BQ47)
  alpha-ribazole + adenosylcob(III)inamide-GDP = adenosylcob(III)alamin + GMP + H(+) [RHEA:16049]
  alpha-ribazole 5'-phosphate + adenosylcob(III)inamide-GDP = adenosylcob(III)alamin 5'-phosphate + GMP + H(+) [RHEA:23560]

Not placed at a step:
Other members. Genes: cobH (BVIRIDIS_12550, A0A0H5BE93), cobD (BVIRIDIS_07370, A0A0H5BFS4), cobQ_1 (BVIRIDIS_12560, A0A0H5BJA0), cobM (BVIRIDIS_11490, A0A0H5BJJ3), cobI (BVIRIDIS_12540, A0A0H5BQ89), cobK (BVIRIDIS_12520, A0A0P0JLR4), cobL (BVIRIDIS_12510, A0A0S4Q118), cobQ_2 (BVIRIDIS_14400, A0A0S4Q263), cobJ (BVIRIDIS_12530, A0A0S4Q272)

Pathway: adenosylcobalamin biosynthesis (cofactor biosynthesis) in Blastochloris viridis.
